Organism: Oryza brachyantha
Source: MapMan bin assignment (PLAZA 5.0)

Genes assigned to this bin (1):
- LOC102722208 (probable allantoinase)

MapMan bin: Nucleotide metabolism > purines > catabolism > allantoinase
Identifier: 6.1.5.7
Parent bin: Nucleotide metabolism > purines > catabolism
